# Vancomycin resistance - Lentilactobacillus kefiri
KEGG pathway lkf01502
Organism: Lentilactobacillus kefiri (Prokaryotes > Bacteria > Bacilli > Lentilactobacillus)
Projected from a reference pathway through KEGG orthologs, so not all of it need apply to this organism.
Class: Human Diseases > Drug resistance: antimicrobial

Genes
  DNL43_07460: D-alanyl-D-alanine dipeptidase [K08641; EC 3.4.13.22]
  DNL43_08890: D-alanine--D-alanine ligase A [K01921; EC 6.3.2.4]
  DNL43_00295: alanine racemase [K01775; EC 5.1.1.1]
  DNL43_00310: UDP-N-acetylmuramoyl-tripeptide--D-alanyl-D-alanine ligase [K01929; EC 6.3.2.10]
  DNL43_01770: phospho-N-acetylmuramoyl-pentapeptide-transferase [K01000; EC 2.7.8.13]
  murG (DNL43_01760): undecaprenyldiphospho-muramoylpentapeptide beta-N-acetylglucosaminyltransferase [K02563; EC 2.4.1.227]
